Organism: Sorghum bicolor
Source: MapMan bin assignment (PLAZA 5.0)

Genes assigned to this bin (1):
- LOC8065361 (mediator of RNA polymerase II transcription subunit 13)

MapMan bin: RNA biosynthesis > RNA polymerase II-dependent transcription > transcription co-activation > MEDIATOR complex > regulatory kinase module > component MED13
Identifier: 15.3.4.4.4.2
Parent bin: RNA biosynthesis > RNA polymerase II-dependent transcription > transcription co-activation > MEDIATOR complex > regulatory kinase module
